Fatty acid biosynthesis in [Bacillus] enclensis

Class: Lipid metabolism. Proteins placed by automatic annotation (unreviewed entries).

Member: beta-ketoacyl-[acyl-carrier-protein] synthase III (EC 2.3.1.180); branched-chain beta-ketoacyl-[acyl-carrier-protein] synthase (EC 2.3.1.300). Genes: fabH (GA0061094_1824, A0A0V8HHW2)
  malonyl-[ACP] + acetyl-CoA + H(+) = 3-oxobutanoyl-[ACP] + CO2 + CoA [RHEA:12080]
  2-methylpropanoyl-CoA + malonyl-[ACP] + H(+) = 4-methyl-3-oxopentanoyl-[ACP] + CO2 + CoA [RHEA:42268]
  butanoyl-CoA + malonyl-[ACP] + H(+) = 3-oxohexanoyl-[ACP] + CO2 + CoA [RHEA:42248]
  hexanoyl-CoA + malonyl-[ACP] + H(+) = 3-oxooctanoyl-[ACP] + CO2 + CoA [RHEA:42256]
  3-methylbutanoyl-CoA + malonyl-[ACP] + H(+) = 5-methyl-3-oxohexanoyl-[ACP] + CO2 + CoA [RHEA:42272]
  propanoyl-CoA + malonyl-[ACP] + H(+) = 3-oxopentanoyl-[ACP] + CO2 + CoA [RHEA:42244]
  (2S)-2-methylbutanoyl-CoA + malonyl-[ACP] + H(+) = (4S)-4-methyl-3-oxohexanoyl-[ACP] + CO2 + CoA [RHEA:42276]
  pentanoyl-CoA + malonyl-[ACP] + H(+) = 3-oxoheptanoyl-[ACP] + CO2 + CoA [RHEA:42252]
  heptanoyl-CoA + malonyl-[ACP] + H(+) = 3-oxononanoyl-[ACP] + CO2 + CoA [RHEA:42260]
Member: 3-oxoacyl-[acyl-carrier-protein] reductase (EC 1.1.1.100). Genes: GA0061094_2123 (A0A0V8HIM3)
  a (3R)-hydroxyacyl-[ACP] + NADP(+) = a 3-oxoacyl-[ACP] + NADPH + H(+) [RHEA:17397]
Member: beta-ketoacyl-[acyl-carrier-protein] synthase I (EC 2.3.1.41); beta-ketoacyl-[acyl-carrier-protein] synthase II (EC 2.3.1.179). Genes: GA0061094_1825 (A0A0V8HIF1)
  a fatty acyl-[ACP] + malonyl-[ACP] + H(+) = a 3-oxoacyl-[ACP] + holo-[ACP] + CO2 [RHEA:22836]
  (9Z)-hexadecenoyl-[ACP] + malonyl-[ACP] + H(+) = 3-oxo-(11Z)-octadecenoyl-[ACP] + holo-[ACP] + CO2 [RHEA:55040]
Other members. Genes: acpP (GA0061094_2124, A0A0V8HJ18), GA0061094_1036 (A0A0V8HND7)
